Organism: Ascaris suum. Proteins placed by automatic annotation (unreviewed entries).

Sub-pathway: L-glutamate 5-semialdehyde from L-glutamate
Step 2 of 2: glutamate-5-semialdehyde dehydrogenase (EC 1.2.1.41); glutamate 5-kinase (EC 2.7.2.11). Genes: F1KX83
  L-glutamate 5-semialdehyde + phosphate + NADP(+) = L-glutamyl 5-phosphate + NADPH + H(+) [RHEA:19541]
  L-glutamate + ATP = L-glutamyl 5-phosphate + ADP [RHEA:14877]

Sub-pathway: L-glutamate 5-semialdehyde from L-ornithine
Step 1 of 1: ornithine aminotransferase (EC 2.6.1.13). Genes: F1KYH3
  a 2-oxocarboxylate + L-ornithine = L-glutamate 5-semialdehyde + an L-alpha-amino acid [RHEA:13877]

Not placed at a step:
Other members. Genes: F1KXL8, F1L9M4

Pathway: L-proline biosynthesis (amino-acid biosynthesis) in Ascaris suum.
